MapMan bin: Lipid metabolism > fatty acid biosynthesis > acetyl-CoA generation > plastidial pyruvate dehydrogenase complex > E1 pyruvate dehydrogenase subcomplex
Species: Brassica rapa
Database: MapMan bin assignment (PLAZA 5.0)
Identifier: 5.1.2.2.1
Parent bin: Lipid metabolism > fatty acid biosynthesis > acetyl-CoA generation > plastidial pyruvate dehydrogenase complex
Child terms with annotated genes: Lipid metabolism > fatty acid biosynthesis > acetyl-CoA generation > plastidial pyruvate dehydrogenase complex > E1 pyruvate dehydrogenase subcomplex > subunit alpha (2); Lipid metabolism > fatty acid biosynthesis > acetyl-CoA generation > plastidial pyruvate dehydrogenase complex > E1 pyruvate dehydrogenase subcomplex > subunit beta (2)

Lipid metabolism > fatty acid biosynthesis > acetyl-CoA generation > plastidial pyruvate dehydrogenase complex > E1 pyruvate dehydrogenase subcomplex > subunit alpha (2):
BraA09t42229Z, BraA10t42356Z

Lipid metabolism > fatty acid biosynthesis > acetyl-CoA generation > plastidial pyruvate dehydrogenase complex > E1 pyruvate dehydrogenase subcomplex > subunit beta (2):
BraA09t39162Z, BraA08t34425Z
